EMBL GEMs Corynebacterium lipophiloflavum DSM 44291: Purine and Pyrimidine Biosynthesis
Organism: Corynebacterium lipophiloflavum DSM 44291
21 reactions and 20 genes.
The model file names no subsystems; reactions are grouped by the subsystem or pathway that their identifiers have in BiGG, VMH, KEGG or MetaCyc, so a group may be only a fragment of its pathway.

- L-Aspartate + GTP + IMP → N6-(1,2-Dicarboxyethyl)-AMP + GDP + 2 H+ + Phosphate in the cytosol. Adenylosuccinate synthase (EC 6.3.4.4), encoded by WP_006840521.1.
- N6-(1,2-Dicarboxyethyl)-AMP ⇌ AMP + Fumarate in the cytosol. Adenylsuccinate lyase (EC 4.3.2.2), encoded by WP_006840618.1.
- (S)-2-[5-Amino-1-(5-phospho-D-ribosyl)imidazole-4-carboxamido]succinate ⇌ 5-Amino-1-(5-Phospho-D-ribosyl)imidazole-4-carboxamide + Fumarate in the cytosol. Adenylosuccinate lyase (EC 4.3.2.2), encoded by WP_006840618.1.
- 10-Formyltetrahydrofolate + 5-Amino-1-(5-Phospho-D-ribosyl)imidazole-4-carboxamide ⇌ 5-Formamido-1-(5-phospho-D-ribosyl)imidazole-4-carboxamide + 5,6,7,8-Tetrahydrofolate in the cytosol. Phosphoribosylaminoimidazolecarboxamide formyltransferase (EC 2.1.2.3), encoded by WP_006841078.1.
- H2O + IMP ⇌ 5-Formamido-1-(5-phospho-D-ribosyl)imidazole-4-carboxamide in the cytosol. IMP cyclohydrolase (EC 3.5.4.10), encoded by WP_006841078.1.
- 10-Formyltetrahydrofolate + N1-(5-Phospho-D-ribosyl)glycinamide ⇌ N2-Formyl-N1-(5-phospho-D-ribosyl)glycinamide + H+ + 5,6,7,8-Tetrahydrofolate in the cytosol. Phosphoribosylglycinamide formyltransferase (EC 2.1.2.2), encoded by WP_006840522.1 or WP_006841079.1.
- ATP + N2-Formyl-N1-(5-phospho-D-ribosyl)glycinamide + L-Glutamine + H2O → ADP + 2-(Formamido)-N1-(5-phospho-D-ribosyl)acetamidine + L-Glutamate + H+ + Phosphate in the cytosol. Phosphoribosylformylglycinamidine synthase (EC 6.3.5.3), encoded by WP_006840495.1 or (WP_006840625.1 and WP_006840626.1).
- ATP + 2-(Formamido)-N1-(5-phospho-D-ribosyl)acetamidine → ADP + 5-amino-1-(5-phospho-D-ribosyl)imidazole + 2 H+ + Phosphate in the cytosol. Phosphoribosylaminoimidazole synthase (EC 6.3.3.1), encoded by WP_006840630.1.
- L-Aspartate + Carbamoyl phosphate → N-Carbamoyl-L-aspartate + H+ + Phosphate in the cytosol. Aspartate carbamoyltransferase (EC 2.1.3.2), encoded by WP_006840238.1.
- (S)-Dihydroorotate + H2O ⇌ N-Carbamoyl-L-aspartate + H+ in the cytosol. Dihydroorotase (EC 3.5.2.3), encoded by WP_006840239.1.
- ATP + L-Glutamine + H2O + UTP → ADP + CTP + L-Glutamate + 2 H+ + Phosphate in the cytosol. CTP synthase (glutamine) (EC 6.3.4.2), encoded by WP_006840484.1.
- (S)-Dihydroorotate + Ubiquinone-8 → Orotate + Ubiquinol-8 in the cytosol. Dihydoorotic acid dehydrogenase (quinone8), encoded by WP_006840310.1.
- Orotidine 5'-phosphate + Diphosphate ⇌ Orotate + 5-Phospho-alpha-D-ribose 1-diphosphate in the cytosol. Orotate phosphoribosyltransferase (EC 2.4.2.10), no gene assigned.
- L-Glutamine + H2O + 5-Phospho-alpha-D-ribose 1-diphosphate → L-Glutamate + Diphosphate + 5-Phospho-beta-D-ribosylamine in the cytosol. Glutamine phosphoribosyldiphosphate amidotransferase (EC 2.4.2.14), encoded by WP_006839995.1 or WP_006840629.1.
- ATP + Glycine + 5-Phospho-beta-D-ribosylamine ⇌ ADP + N1-(5-Phospho-D-ribosyl)glycinamide + H+ + Phosphate in the cytosol. Phosphoribosylglycinamide synthase (EC 6.3.4.13), encoded by WP_040422838.1.
- ATP + Formate + N1-(5-Phospho-D-ribosyl)glycinamide → ADP + N2-Formyl-N1-(5-phospho-D-ribosyl)glycinamide + H+ + Phosphate in the cytosol. GAR transformylase-T (EC 2.1.2.-), encoded by WP_006840522.1.
- (S)-Dihydroorotate + Menaquinone 8 → Menaquinol 8 + Orotate in the cytosol. Dihydroorotic acid (menaquinone-8), encoded by WP_006840310.1.
- H2O + IMP + NAD+ → H+ + NADH + Xanthosine 5'-phosphate in the cytosol. IMP dehydrogenase (EC 1.1.1.205), encoded by WP_006840469.1.
- ATP + L-Glutamine + H2O + Xanthosine 5'-phosphate → AMP + L-Glutamate + GMP + 2 H+ + Diphosphate in the cytosol. GMP synthase (EC 6.3.5.2), encoded by WP_006839513.1.
- H+ + Orotidine 5'-phosphate → CO2 + UMP in the cytosol. Orotidine-5'-phosphate decarboxylase (EC 4.1.1.23), encoded by WP_006840242.1.
- 5-amino-1-(5-phospho-D-ribosyl)imidazole-4-carboxylate + L-Aspartate + ATP → (S)-2-[5-Amino-1-(5-phospho-D-ribosyl)imidazole-4-carboxamido]succinate + ADP + H+ + Phosphate in the cytosol. Phosphoribosylaminoimidazolesuccinocarboxamide synthase (EC 6.3.2.6), encoded by WP_006840620.1.